L-histidine degradation into L-glutamate in Acinetobacter baumannii AB0057

Class: Amino-acid degradation. Proteins placed by automatic annotation (unreviewed entries).

Sub-pathway: N-formimidoyl-L-glutamate from L-histidine
Step 1 of 3: histidine ammonia-lyase (EC 4.3.1.3). Genes: hutH (AB57_3859, A0A7U3Y9Z9)
  L-histidine = trans-urocanate + NH4(+) [RHEA:21232]

Sub-pathway: L-glutamate from N-formimidoyl-L-glutamate (hydrolase route)
Step 1 of 1: formimidoylglutamase (EC 3.5.3.8). Genes: hutG (AB57_3856, A0A7U3Y9V9)
  N-formimidoyl-L-glutamate + H2O = formamide + L-glutamate [RHEA:22492]
